Organism: Mus musculus
Source: Rat Genome Database disease ontology annotations
Evidence codes: ISO sequence orthology

Genes annotated directly (2):
- Chd4 (chromodomain helicase DNA binding protein 4): ISO from ClinVar PMID:25741868
- Tubb2b (tubulin, beta 2B class IIB): ISO from ClinVar PMID:25741868

Disease: entropion
The turning inward (inversion) of the edge of the eyelid, with the tarsal cartilage turned inward toward the eyeball. (Dorland, 27th ed)
Identifier: DOID:12397
Synonyms: Entropions
Parent terms: is a eyelid disease
